EMBL GEMs Desulfocarbo indianensis SCBM: Threonine and Lysine Metabolism
Organism: Desulfocarbo indianensis SCBM
12 reactions and 13 genes.
The model file names no subsystems; reactions are grouped by the subsystem or pathway that their identifiers have in BiGG, VMH, KEGG or MetaCyc, so a group may be only a fragment of its pathway.

- L-Aspartate + ATP <-> 4-Phospho-L-aspartate + ADP in the cytosol. Aspartate kinase (EC 2.7.2.4), encoded by WP_049674115.1 or WP_049675163.1 or WP_049675621.1.
- L-Aspartate 4-semialdehyde + NADP+ + Phosphate <-> 4-Phospho-L-aspartate + H+ + NADPH in the cytosol. Aspartate-semialdehyde dehydrogenase (EC 1.2.1.11), encoded by WP_049677044.1.
- L-Homoserine + NADP+ <-> L-Aspartate 4-semialdehyde + H+ + NADPH in the cytosol. Homoserine dehydrogenase (NADPH) (EC 1.1.1.3), encoded by WP_049674115.1 or WP_049674843.1.
- L-Aspartate 4-semialdehyde + Pyruvate -> 2,3-Dihydrodipicolinate + H+ + 2 H2O in the cytosol. Dihydrodipicolinate synthase, encoded by WP_049675113.1 or WP_049676038.1.
- 2,3-Dihydrodipicolinate + H+ + NADPH -> NADP+ + 2,3,4,5-Tetrahydrodipicolinate in the cytosol. Dihydrodipicolinate reductase (NADPH) (EC 1.3.1.26), encoded by WP_049675112.1.
- H2O + Succinyl-CoA + 2,3,4,5-Tetrahydrodipicolinate -> CoA + N-Succinyl-2-L-amino-6-oxoheptanedioate in the cytosol. Tetrahydrodipicolinate succinylase (EC 2.3.1.117), no gene assigned.
- 2-Oxoglutarate + N-Succinyl-LL-2,6-diaminoheptanedioate <-> L-Glutamate + N-Succinyl-2-L-amino-6-oxoheptanedioate in the cytosol. Succinyldiaminopimelate transaminase (EC 2.6.1.17), encoded by WP_049675111.1.
- ATP + L-Homoserine -> ADP + H+ + O-Phospho-L-homoserine in the cytosol. Homoserine kinase (EC 2.7.1.39), no gene assigned.
- H2O + O-Phospho-L-homoserine -> Phosphate + L-Threonine in the cytosol. Threonine synthase (EC 4.2.3.1), encoded by WP_049675912.1.
- H2O + N-Succinyl-LL-2,6-diaminoheptanedioate -> LL-2,6-Diaminoheptanedioate + Succinate in the cytosol. Succinyl-diaminopimelate desuccinylase (EC 3.5.1.18), encoded by WP_049676140.1.
- LL-2,6-Diaminoheptanedioate <-> Meso-2,6-Diaminoheptanedioate in the cytosol. Diaminopimelate epimerase (EC 5.1.1.7), encoded by WP_049675114.1.
- Meso-2,6-Diaminoheptanedioate + H+ -> CO2 + L-Lysine in the cytosol. Diaminopimelate decarboxylase (EC 4.1.1.20), encoded by WP_049675118.1.